ORGLA11G0070000 targets (part 6 of 15)
Oryza glaberrima, PlantRegMap

Genes with the motif in their promoter, continued:
ORGLA01G0304500 ORGLA01G0304600 ORGLA01G0304700 ORGLA01G0304800 ORGLA01G0304900 ORGLA01G0305100 ORGLA01G0305200 ORGLA01G0305300 ORGLA01G0305500 ORGLA01G0305600 ORGLA01G0305800 ORGLA01G0306400 ORGLA01G0306500 ORGLA01G0306800 ORGLA01G0306900 ORGLA01G0307000 ORGLA01G0307100 ORGLA01G0307200 ORGLA01G0307600 ORGLA01G0307900 ORGLA01G0308100 ORGLA01G0308200 ORGLA01G0308300 ORGLA01G0308500 ORGLA01G0308600
ORGLA01G0308700 ORGLA01G0308800 ORGLA01G0308900 ORGLA01G0309000 ORGLA01G0309100 ORGLA01G0309600 ORGLA01G0309900 ORGLA01G0310000 ORGLA01G0310100 ORGLA01G0310400 ORGLA01G0310500 ORGLA01G0310600 ORGLA01G0310700 ORGLA01G0310800 ORGLA01G0310900 ORGLA01G0311000 ORGLA01G0311100 ORGLA01G0311200 ORGLA01G0311500 ORGLA01G0312000 ORGLA01G0312100 ORGLA01G0312200 ORGLA01G0312800 ORGLA01G0312900 ORGLA01G0313000
ORGLA01G0313100 ORGLA01G0313200 ORGLA01G0313400 ORGLA01G0313500 ORGLA01G0313600 ORGLA01G0314800 ORGLA01G0315100 ORGLA01G0315300 ORGLA01G0316300 ORGLA01G0316400 ORGLA01G0316500 ORGLA01G0316600 ORGLA01G0316900 ORGLA01G0317400 ORGLA01G0317500 ORGLA01G0317600 ORGLA01G0317700 ORGLA01G0317800 ORGLA01G0318100 ORGLA01G0318300 ORGLA01G0318400 ORGLA01G0318600 ORGLA01G0318800 ORGLA01G0319100 ORGLA01G0319400
ORGLA01G0319600 ORGLA01G0319700 ORGLA01G0319800 ORGLA01G0319900 ORGLA01G0320100 ORGLA01G0320200 ORGLA01G0320500 ORGLA01G0320600 ORGLA01G0320700 ORGLA01G0321000 ORGLA01G0321300 ORGLA01G0321400 ORGLA01G0321800 ORGLA01G0322000 ORGLA01G0322100 ORGLA01G0322200 ORGLA01G0322300 ORGLA01G0322600 ORGLA01G0322900 ORGLA01G0323100 ORGLA01G0323400 ORGLA01G0323500 ORGLA01G0323700 ORGLA01G0323800 ORGLA01G0323900
ORGLA01G0324000 ORGLA01G0324100 ORGLA01G0324300 ORGLA01G0324700 ORGLA01G0324800 ORGLA01G0324900 ORGLA01G0325000 ORGLA01G0325100 ORGLA01G0325300 ORGLA01G0325400 ORGLA01G0325600 ORGLA01G0325700 ORGLA01G0325900 ORGLA01G0326300 ORGLA01G0326500 ORGLA01G0326800 ORGLA01G0326900 ORGLA01G0327100 ORGLA01G0327200 ORGLA01G0327500 ORGLA01G0327700 ORGLA01G0327800 ORGLA01G0327900 ORGLA01G0328000 ORGLA01G0328200
ORGLA01G0328300 ORGLA01G0328400 ORGLA01G0328500 ORGLA01G0328600 ORGLA01G0328700 ORGLA01G0328800 ORGLA01G0328900 ORGLA01G0329000 ORGLA01G0329100 ORGLA01G0329200 ORGLA01G0329400 ORGLA01G0329500 ORGLA01G0329700 ORGLA01G0330100 ORGLA01G0330400 ORGLA01G0330600 ORGLA01G0330700 ORGLA01G0331000 ORGLA01G0331100 ORGLA01G0331400 ORGLA01G0331500 ORGLA01G0331600 ORGLA01G0331700 ORGLA01G0332000 ORGLA01G0332400
ORGLA01G0332500 ORGLA01G0332600 ORGLA01G0332700 ORGLA01G0332800 ORGLA01G0333200 ORGLA01G0333400 ORGLA01G0333600 ORGLA01G0333700 ORGLA01G0333800 ORGLA01G0334000 ORGLA01G0334100 ORGLA01G0334200 ORGLA01G0334300 ORGLA01G0334400 ORGLA01G0334700 ORGLA01G0334900 ORGLA01G0335300 ORGLA01G0335400 ORGLA01G0335500 ORGLA01G0335900 ORGLA01G0336000 ORGLA01G0336200 ORGLA01G0336300 ORGLA01G0336700 ORGLA01G0336800
ORGLA01G0336900 ORGLA01G0337000 ORGLA01G0337200 ORGLA01G0337500 ORGLA01G0337800 ORGLA01G0337900 ORGLA01G0338100 ORGLA01G0338200 ORGLA01G0338300 ORGLA01G0338600 ORGLA01G0338700 ORGLA01G0339000 ORGLA01G0339300 ORGLA01G0339800 ORGLA01G0340000 ORGLA01G0340100 ORGLA01G0340300 ORGLA01G0340500 ORGLA01G0340600 ORGLA01G0341100 ORGLA01G0341600 ORGLA01G0341700 ORGLA01G0341800 ORGLA01G0341900 ORGLA01G0342200
ORGLA01G0342700 ORGLA01G0343100 ORGLA01G0343200 ORGLA01G0343300 ORGLA01G0343500 ORGLA01G0343600 ORGLA01G0343700 ORGLA01G0343800 ORGLA01G0344100 ORGLA01G0344200 ORGLA01G0344300 ORGLA01G0344700 ORGLA01G0345100 ORGLA01G0345200 ORGLA01G0345400 ORGLA01G0345800 ORGLA01G0345900 ORGLA01G0346000 ORGLA01G0346100 ORGLA01G0346200 ORGLA01G0346300 ORGLA01G0346400 ORGLA01G0346600 ORGLA01G0346800 ORGLA01G0346900
ORGLA01G0347000 ORGLA01G0347100 ORGLA01G0347200 ORGLA01G0347400 ORGLA01G0347500 ORGLA01G0347700 ORGLA01G0348300 ORGLA01G0348400 ORGLA01G0348500 ORGLA01G0348700 ORGLA01G0348900 ORGLA01G0349500 ORGLA01G0349600 ORGLA01G0349800 ORGLA01G0349900 ORGLA01G0350000 ORGLA01G0350100 ORGLA01G0350200 ORGLA01G0350300 ORGLA01G0350500 ORGLA01G0350600 ORGLA01G0350700 ORGLA01G0351200 ORGLA01G0351600 ORGLA01G0351700
ORGLA01G0351800 ORGLA01G0352000 ORGLA01G0352100 ORGLA01G0352200 ORGLA01G0352300 ORGLA01G0352400 ORGLA01G0352600 ORGLA01G0352900 ORGLA01G0353000 ORGLA01G0353200 ORGLA01G0353300 ORGLA01G0353400 ORGLA01G0353500 ORGLA01G0353600 ORGLA01G0353700 ORGLA01G0353800 ORGLA01G0353900 ORGLA01G0354000 ORGLA01G0354400 ORGLA01G0354500 ORGLA01G0354600 ORGLA01G0354700 ORGLA01G0354800 ORGLA01G0355200 ORGLA01G0355300
ORGLA01G0355800 ORGLA01G0355900 ORGLA01G0356200 ORGLA01G0356300 ORGLA01G0356500 ORGLA01G0356600 ORGLA01G0356700 ORGLA01G0356800 ORGLA01G0357000 ORGLA01G0357200 ORGLA01G0357300 ORGLA01G0357500 ORGLA01G0357600 ORGLA01G0357800 ORGLA01G0358100 ORGLA01G0358400 ORGLA01G0358800 ORGLA01G0358900 ORGLA01G0359000 ORGLA01G0359100 ORGLA01G0359300 ORGLA01G0359500 ORGLA01G0359600 ORGLA01G0359700 ORGLA01G0359800
ORGLA01G0359900 ORGLA01G0360200 ORGLA01G0360300 ORGLA01G0360400 ORGLA01G0360700 ORGLA01G0360800 ORGLA01G0360900 ORGLA01G0361000 ORGLA01G0361100 ORGLA01G0361200 ORGLA01G0361400 ORGLA01G0361600 ORGLA01G0361700 ORGLA01G0361900 ORGLA01G0362100 ORGLA01G0362400 ORGLA01G0362600 ORGLA01G0362700 ORGLA01G0363000 ORGLA01G0363100 ORGLA01G0363300 ORGLA01G0363400 ORGLA01G0363500 ORGLA01G0363600 ORGLA01G0363700
ORGLA01G0364000 ORGLA01G0364100 ORGLA01G0364200 ORGLA01G0364300 ORGLA01G0364600 ORGLA01G0364700 ORGLA01G0364900 ORGLA01G0365300 ORGLA01G0365700 ORGLA01G0365800 ORGLA01G0366000 ORGLA01G0366100 ORGLA01G0366500 ORGLA01G0366600 ORGLA01G0366800 ORGLA01G0367000 ORGLA01G0367100 ORGLA01G0367300 ORGLA01G0367500 ORGLA01G0367600 ORGLA01G0367700 ORGLA01G0367800 ORGLA01G0367900 ORGLA01G0368000 ORGLA01G0368100
ORGLA01G0368600 ORGLA01G0368700 ORGLA01G0369000 ORGLA01G0369300 ORGLA01G0369500 ORGLA01G0369600 ORGLA01G0369900 ORGLA01G0370100 ORGLA01G0371100 ORGLA01G0371200 ORGLA01G0371300 ORGLA01G0371400 ORGLA01G0371500 ORGLA01G0371600 ORGLA01G0371900 ORGLA01G0372300 ORGLA01G0372400 ORGLA01G0372600 ORGLA01G0372700 ORGLA01G0373400 ORGLA01G0373600 ORGLA01G0373800 ORGLA01G0374000 ORGLA01G0374100 ORGLA01G0374200
ORGLA01G0374300 ORGLA01G0374500 ORGLA01G0374600 ORGLA01G0375100 ORGLA01G0375500 ORGLA01G0375900 ORGLA01G0376000 ORGLA01G0376400 ORGLA01G0376600 ORGLA01G0376800 ORGLA01G0376900 ORGLA01G0377000 ORGLA01G0377200 ORGLA01G0377300 ORGLA01G0377400 ORGLA01G0377500 ORGLA01G0378100 ORGLA01G0378200 ORGLA01G0378300 ORGLA01G0378400 ORGLA01G0378500 ORGLA01G0378700 ORGLA01G0378900 ORGLA01G0379200 ORGLA01G0379400
ORGLA01G0379500 ORGLA01G0379600 ORGLA01G0379700 ORGLA01G0379800 ORGLA01G0379900 ORGLA01G0380000 ORGLA01G0380100 ORGLA01G0380300 ORGLA01G0380400 ORGLA01G0380500 ORGLA01G0380900 ORGLA01G0381000 ORGLA01G0381200 ORGLA01G0381300 ORGLA01G0381700 ORGLA01G0382100 ORGLA01G0382200 ORGLA01G0382300 ORGLA01G0382600 ORGLA01G0382700 ORGLA01G0382900 ORGLA01G0383100 ORGLA01G0383400 ORGLA01G0383900 ORGLA01G0384300
ORGLA01G0384400 ORGLA01G0384500 ORGLA01G0384700 ORGLA01G0384800 ORGLA01G0384900 ORGLA01G0385000 ORGLA01G0385100 ORGLA01G0385200 ORGLA01G0385400 ORGLA01G0385500 ORGLA01G0385700 ORGLA01G0385900 ORGLA01G0386000 ORGLA01G0386100 ORGLA01G0386200 ORGLA01G0386300 ORGLA01G0386400 ORGLA01G0386600 ORGLA01G0386800 ORGLA01G0387000 ORGLA01G0387300 ORGLA01G0387600 ORGLA01G0387800 ORGLA01G0387900 ORGLA01G0388000
ORGLA01G0388100 ORGLA01G0388200 ORGLA01G0388300 ORGLA01G0388400 ORGLA01G0388600 ORGLA01G0388700 ORGLA01G0388800 ORGLA01G0389200 ORGLA01G0389300 ORGLA01G0389600 ORGLA01G0389700 ORGLA01G0389800 ORGLA01G0389900 ORGLA01G0390000 ORGLA01G0390100 ORGLA01G0390200 ORGLA01G0390500 ORGLA01G0390700 ORGLA01G0390900 ORGLA01G0391100 ORGLA01G0391200 ORGLA01G0391400 ORGLA01G0391700 ORGLA01G0391800 ORGLA01G0391900
ORGLA01G0392000 ORGLA01G0392100 ORGLA01G0392200 ORGLA01G0392300 ORGLA01G0392400 ORGLA01G0392700 ORGLA01G0392800 ORGLA01G0392900 ORGLA01G0393200 ORGLA01G0393300 ORGLA01G0393400 ORGLA01G0393700 ORGLA01G0394000 ORGLA01G0394100 ORGLA01G0394400 ORGLA01G0394900 ORGLA01G0395000 ORGLA01G0395200 ORGLA01G0395300 ORGLA01G0395400 ORGLA01G0395500 ORGLA01G0395700 ORGLA01G0395800 ORGLA01G0395900 ORGLA01G0396000
ORGLA01G0396200 ORGLA01G0396400 ORGLA01G0396500 ORGLA01G0396600 ORGLA01G0396700 ORGLA01G0397100 ORGLA01G0397700 ORGLA01G0397900 ORGLA01G0398000 ORGLA01G0398100 ORGLA01G0398300 ORGLA01G0398400 ORGLA01G0398500 ORGLA01G0398600 ORGLA01G0398800 ORGLA01G0398900 ORGLA01G0399000 ORGLA01G0399200 ORGLA01G0399300 ORGLA01G0399400 ORGLA01G0399700 ORGLA01G0399900 ORGLA01G0400000 ORGLA01G0400300 ORGLA01G0400400
ORGLA01G0400500 ORGLA01G0400600 ORGLA01G0400700 ORGLA01G0401000 ORGLA01G0401200 ORGLA01G0401300 ORGLA01G0401400 ORGLA01G0401500 ORGLA01G0401600 ORGLA01G0402100 ORGLA01G0402700 ORGLA01G0402800 ORGLA01G0402900 ORGLA01G0403000 ORGLA01G0403100 ORGLA01G0403200 ORGLA01G0403300 ORGLA01G0403400 ORGLA01G0404000 ORGLA01G0404100 ORGLA01G0404200 ORGLA01G0404400 ORGLA01G0405000 ORGLA01G0405100 ORGLA01G0405200
ORGLA01G0405600 ORGLA01G0405800 ORGLA01G0405900 ORGLA01G0406300 ORGLA01G0406400 ORGLA01G0406500 ORGLA01G0406600 ORGLA01G0407400 ORGLA01G0407500 ORGLA01G0407700 ORGLA01G0407800 ORGLA01G0407900 ORGLA01G0408000 ORGLA01G0408900 ORGLA01G0409100 ORGLA01G0409200 ORGLA01G0409300 ORGLA01G0409400 ORGLA01G0409500 ORGLA01G0410700 ORGLA01G0411200 ORGLA01G0411600 ORGLA01G0411700 ORGLA01G0411900 ORGLA01G0412000
ORGLA01G0412300 ORGLA01G0412600 ORGLA01G0412700 ORGLA01G0412800 ORGLA01G0413400 ORGLA02G0000200 ORGLA02G0000300 ORGLA02G0000600 ORGLA02G0000700 ORGLA02G0000800 ORGLA02G0001000 ORGLA02G0001100 ORGLA02G0001200 ORGLA02G0001300 ORGLA02G0001400 ORGLA02G0001600 ORGLA02G0001700 ORGLA02G0001800 ORGLA02G0001900 ORGLA02G0002100 ORGLA02G0002400 ORGLA02G0002500 ORGLA02G0002800 ORGLA02G0003000 ORGLA02G0003100
ORGLA02G0003200 ORGLA02G0003600 ORGLA02G0003700 ORGLA02G0003800 ORGLA02G0003900 ORGLA02G0004000 ORGLA02G0004300 ORGLA02G0004500 ORGLA02G0004700 ORGLA02G0004800 ORGLA02G0004900 ORGLA02G0005000 ORGLA02G0005100 ORGLA02G0005200 ORGLA02G0005300 ORGLA02G0005600 ORGLA02G0005700 ORGLA02G0005900 ORGLA02G0006100 ORGLA02G0006200 ORGLA02G0006300 ORGLA02G0006600 ORGLA02G0006700 ORGLA02G0006800 ORGLA02G0006900
ORGLA02G0007100 ORGLA02G0007200 ORGLA02G0007300 ORGLA02G0007400 ORGLA02G0007600 ORGLA02G0007700 ORGLA02G0008100 ORGLA02G0008300 ORGLA02G0008400 ORGLA02G0008500 ORGLA02G0008900 ORGLA02G0009100 ORGLA02G0009300 ORGLA02G0009500 ORGLA02G0009600 ORGLA02G0009700 ORGLA02G0009900 ORGLA02G0010100 ORGLA02G0010400 ORGLA02G0010600 ORGLA02G0011000 ORGLA02G0011100 ORGLA02G0011200 ORGLA02G0011400 ORGLA02G0011500
ORGLA02G0011600 ORGLA02G0011700 ORGLA02G0012200 ORGLA02G0012400 ORGLA02G0012700 ORGLA02G0013000 ORGLA02G0013100 ORGLA02G0013200 ORGLA02G0013400 ORGLA02G0013500 ORGLA02G0013600 ORGLA02G0013700 ORGLA02G0013800 ORGLA02G0013900 ORGLA02G0014100 ORGLA02G0014200 ORGLA02G0014400 ORGLA02G0014500 ORGLA02G0014600 ORGLA02G0014700 ORGLA02G0014800 ORGLA02G0014900 ORGLA02G0015000 ORGLA02G0015500 ORGLA02G0015600
ORGLA02G0015700 ORGLA02G0015800 ORGLA02G0015900 ORGLA02G0016000 ORGLA02G0016100 ORGLA02G0016200 ORGLA02G0016300 ORGLA02G0016600 ORGLA02G0016700 ORGLA02G0016800 ORGLA02G0017000 ORGLA02G0017300 ORGLA02G0017500 ORGLA02G0017600 ORGLA02G0017700 ORGLA02G0017800 ORGLA02G0017900 ORGLA02G0018200 ORGLA02G0018400 ORGLA02G0018500 ORGLA02G0018600 ORGLA02G0018700 ORGLA02G0018900 ORGLA02G0019000 ORGLA02G0019200
ORGLA02G0019300 ORGLA02G0019500 ORGLA02G0019700 ORGLA02G0019800 ORGLA02G0019900 ORGLA02G0020200 ORGLA02G0020300 ORGLA02G0020400 ORGLA02G0020500 ORGLA02G0020800 ORGLA02G0020900 ORGLA02G0021000 ORGLA02G0021100 ORGLA02G0021200 ORGLA02G0021300 ORGLA02G0021400 ORGLA02G0021600 ORGLA02G0021800 ORGLA02G0022300 ORGLA02G0022400 ORGLA02G0022500 ORGLA02G0022600 ORGLA02G0022800 ORGLA02G0023000 ORGLA02G0023100
ORGLA02G0023200 ORGLA02G0023300 ORGLA02G0023400 ORGLA02G0023800 ORGLA02G0023900 ORGLA02G0024000 ORGLA02G0024100 ORGLA02G0024300 ORGLA02G0024400 ORGLA02G0024500 ORGLA02G0024700 ORGLA02G0025100 ORGLA02G0025300 ORGLA02G0025400 ORGLA02G0025500 ORGLA02G0025900 ORGLA02G0026000 ORGLA02G0026100 ORGLA02G0026200 ORGLA02G0026500 ORGLA02G0026800 ORGLA02G0026900 ORGLA02G0027100 ORGLA02G0027200 ORGLA02G0027300
ORGLA02G0027400 ORGLA02G0027800 ORGLA02G0028100 ORGLA02G0028200 ORGLA02G0028300 ORGLA02G0028600 ORGLA02G0028700 ORGLA02G0028800 ORGLA02G0028900 ORGLA02G0029000 ORGLA02G0029100 ORGLA02G0029200 ORGLA02G0029300 ORGLA02G0029500 ORGLA02G0029600 ORGLA02G0029700 ORGLA02G0029900 ORGLA02G0030300 ORGLA02G0030400 ORGLA02G0030500 ORGLA02G0030700 ORGLA02G0030800 ORGLA02G0030900 ORGLA02G0031100 ORGLA02G0031300
ORGLA02G0031700 ORGLA02G0031800 ORGLA02G0031900 ORGLA02G0032000 ORGLA02G0032100 ORGLA02G0032200 ORGLA02G0032300 ORGLA02G0032500 ORGLA02G0032600 ORGLA02G0032800 ORGLA02G0032900 ORGLA02G0033000 ORGLA02G0033200 ORGLA02G0033600 ORGLA02G0033700 ORGLA02G0033800 ORGLA02G0033900 ORGLA02G0034100 ORGLA02G0034200 ORGLA02G0034300 ORGLA02G0034600 ORGLA02G0035000 ORGLA02G0035100 ORGLA02G0035300 ORGLA02G0035600
ORGLA02G0035700 ORGLA02G0035800 ORGLA02G0036100 ORGLA02G0036300 ORGLA02G0036500 ORGLA02G0036700 ORGLA02G0036800 ORGLA02G0036900 ORGLA02G0037000 ORGLA02G0037400 ORGLA02G0037500 ORGLA02G0037600 ORGLA02G0037700 ORGLA02G0037800 ORGLA02G0038000 ORGLA02G0038100 ORGLA02G0039700 ORGLA02G0039900 ORGLA02G0040700 ORGLA02G0040800 ORGLA02G0040900 ORGLA02G0041000 ORGLA02G0041100 ORGLA02G0041200 ORGLA02G0041300
ORGLA02G0041400 ORGLA02G0041500 ORGLA02G0041600 ORGLA02G0041800 ORGLA02G0041900 ORGLA02G0042000 ORGLA02G0042100 ORGLA02G0042200 ORGLA02G0042300 ORGLA02G0042400 ORGLA02G0042500 ORGLA02G0042600 ORGLA02G0042800 ORGLA02G0042900 ORGLA02G0043200 ORGLA02G0044000 ORGLA02G0044100 ORGLA02G0044300 ORGLA02G0044500 ORGLA02G0044900 ORGLA02G0045100 ORGLA02G0045300 ORGLA02G0045400 ORGLA02G0045500 ORGLA02G0045600
ORGLA02G0045800 ORGLA02G0045900 ORGLA02G0046200 ORGLA02G0046400 ORGLA02G0046500 ORGLA02G0046700 ORGLA02G0046800 ORGLA02G0047100 ORGLA02G0047300 ORGLA02G0047400 ORGLA02G0047600 ORGLA02G0047700 ORGLA02G0047800 ORGLA02G0047900 ORGLA02G0048200 ORGLA02G0048300 ORGLA02G0048400 ORGLA02G0048500 ORGLA02G0048900 ORGLA02G0049000 ORGLA02G0049300 ORGLA02G0049600 ORGLA02G0049800 ORGLA02G0050000 ORGLA02G0050200
ORGLA02G0050400 ORGLA02G0050500 ORGLA02G0051200 ORGLA02G0051300 ORGLA02G0051600 ORGLA02G0051700 ORGLA02G0052000 ORGLA02G0052100 ORGLA02G0052200 ORGLA02G0052400 ORGLA02G0052700 ORGLA02G0052800 ORGLA02G0052900 ORGLA02G0053200 ORGLA02G0053300 ORGLA02G0053600 ORGLA02G0053700 ORGLA02G0053800 ORGLA02G0053900 ORGLA02G0054000 ORGLA02G0054100 ORGLA02G0054200 ORGLA02G0054300 ORGLA02G0054400 ORGLA02G0054500
ORGLA02G0054600 ORGLA02G0054700 ORGLA02G0054800 ORGLA02G0054900 ORGLA02G0055000 ORGLA02G0055200 ORGLA02G0055400 ORGLA02G0055600 ORGLA02G0055700 ORGLA02G0055800 ORGLA02G0055900 ORGLA02G0056000 ORGLA02G0056100 ORGLA02G0056200 ORGLA02G0056500 ORGLA02G0056600 ORGLA02G0056700 ORGLA02G0056800 ORGLA02G0057000 ORGLA02G0057200 ORGLA02G0057400 ORGLA02G0057500 ORGLA02G0057600 ORGLA02G0057700 ORGLA02G0057800
ORGLA02G0057900 ORGLA02G0058000 ORGLA02G0058100 ORGLA02G0058400 ORGLA02G0058600 ORGLA02G0058800 ORGLA02G0059000 ORGLA02G0059200 ORGLA02G0059700 ORGLA02G0060000 ORGLA02G0060100 ORGLA02G0060200 ORGLA02G0060300 ORGLA02G0060400 ORGLA02G0060900 ORGLA02G0061000 ORGLA02G0061100 ORGLA02G0061300 ORGLA02G0061400 ORGLA02G0061500 ORGLA02G0061600 ORGLA02G0061700 ORGLA02G0061800 ORGLA02G0061900 ORGLA02G0062000
ORGLA02G0062100 ORGLA02G0062200 ORGLA02G0062400 ORGLA02G0062500 ORGLA02G0062600 ORGLA02G0062700 ORGLA02G0063000 ORGLA02G0063100 ORGLA02G0063200 ORGLA02G0063500 ORGLA02G0063700 ORGLA02G0063800 ORGLA02G0064100 ORGLA02G0064200 ORGLA02G0064400 ORGLA02G0064600 ORGLA02G0064800 ORGLA02G0064900 ORGLA02G0065000 ORGLA02G0065100 ORGLA02G0065300 ORGLA02G0065500 ORGLA02G0065600 ORGLA02G0065700 ORGLA02G0065800
ORGLA02G0065900 ORGLA02G0066300 ORGLA02G0066500 ORGLA02G0066600 ORGLA02G0066700 ORGLA02G0067000 ORGLA02G0067200 ORGLA02G0067300 ORGLA02G0067500 ORGLA02G0067700 ORGLA02G0067900 ORGLA02G0068000 ORGLA02G0068200 ORGLA02G0068500 ORGLA02G0068700 ORGLA02G0068900 ORGLA02G0069000 ORGLA02G0069100 ORGLA02G0069200 ORGLA02G0069300 ORGLA02G0069400 ORGLA02G0069500 ORGLA02G0069800 ORGLA02G0069900 ORGLA02G0070000
ORGLA02G0070200 ORGLA02G0070500 ORGLA02G0070600 ORGLA02G0070700 ORGLA02G0070800 ORGLA02G0070900 ORGLA02G0071100 ORGLA02G0071400 ORGLA02G0071700 ORGLA02G0071800 ORGLA02G0072000 ORGLA02G0072100 ORGLA02G0072200 ORGLA02G0072400 ORGLA02G0072500 ORGLA02G0072600 ORGLA02G0072700 ORGLA02G0072800 ORGLA02G0073200 ORGLA02G0073300 ORGLA02G0073400 ORGLA02G0073500 ORGLA02G0073600 ORGLA02G0073700 ORGLA02G0073800
ORGLA02G0074100 ORGLA02G0074200 ORGLA02G0074300 ORGLA02G0074400 ORGLA02G0074500 ORGLA02G0074600 ORGLA02G0074900 ORGLA02G0075200 ORGLA02G0075300 ORGLA02G0075400 ORGLA02G0075500 ORGLA02G0075700 ORGLA02G0075800 ORGLA02G0076000 ORGLA02G0076100 ORGLA02G0076300 ORGLA02G0076400 ORGLA02G0076600 ORGLA02G0076700 ORGLA02G0076800 ORGLA02G0076900 ORGLA02G0077200 ORGLA02G0077300 ORGLA02G0077500 ORGLA02G0077600
ORGLA02G0077700 ORGLA02G0077900 ORGLA02G0078000 ORGLA02G0078300 ORGLA02G0080000 ORGLA02G0080200 ORGLA02G0080300 ORGLA02G0080500 ORGLA02G0080600 ORGLA02G0080700 ORGLA02G0080800 ORGLA02G0080900 ORGLA02G0081000 ORGLA02G0081100 ORGLA02G0081300 ORGLA02G0081400 ORGLA02G0081700 ORGLA02G0081800 ORGLA02G0082400 ORGLA02G0082500 ORGLA02G0082600 ORGLA02G0082700 ORGLA02G0082900 ORGLA02G0083300 ORGLA02G0083400
ORGLA02G0083500 ORGLA02G0083700 ORGLA02G0083800 ORGLA02G0084000 ORGLA02G0084100 ORGLA02G0084300 ORGLA02G0084400 ORGLA02G0084600 ORGLA02G0084800 ORGLA02G0084900 ORGLA02G0085000 ORGLA02G0085400 ORGLA02G0085500 ORGLA02G0085600 ORGLA02G0085700 ORGLA02G0086100 ORGLA02G0086300 ORGLA02G0086400 ORGLA02G0086500 ORGLA02G0086600 ORGLA02G0086700 ORGLA02G0086900 ORGLA02G0087100 ORGLA02G0087200 ORGLA02G0087300
ORGLA02G0087400 ORGLA02G0087700 ORGLA02G0087900 ORGLA02G0088000 ORGLA02G0088100 ORGLA02G0088400 ORGLA02G0088500 ORGLA02G0088600 ORGLA02G0088700 ORGLA02G0088800 ORGLA02G0088900 ORGLA02G0089100 ORGLA02G0089200 ORGLA02G0089300 ORGLA02G0089400 ORGLA02G0089500 ORGLA02G0089600 ORGLA02G0089700 ORGLA02G0089800 ORGLA02G0090000 ORGLA02G0090100 ORGLA02G0090200 ORGLA02G0090500 ORGLA02G0090600 ORGLA02G0090700
ORGLA02G0091100 ORGLA02G0091500 ORGLA02G0091600 ORGLA02G0092100 ORGLA02G0092200 ORGLA02G0092300 ORGLA02G0092600 ORGLA02G0092900 ORGLA02G0093000 ORGLA02G0093200 ORGLA02G0093300 ORGLA02G0093400 ORGLA02G0093500 ORGLA02G0094200 ORGLA02G0094300 ORGLA02G0094400 ORGLA02G0094500 ORGLA02G0094600 ORGLA02G0094700 ORGLA02G0094800 ORGLA02G0094900 ORGLA02G0095000 ORGLA02G0095100 ORGLA02G0095200 ORGLA02G0095400
ORGLA02G0095700 ORGLA02G0096000 ORGLA02G0096100 ORGLA02G0096200 ORGLA02G0096500 ORGLA02G0096700 ORGLA02G0096900 ORGLA02G0097000 ORGLA02G0097100 ORGLA02G0097300 ORGLA02G0097400 ORGLA02G0097900 ORGLA02G0098000 ORGLA02G0098100 ORGLA02G0098700 ORGLA02G0098800 ORGLA02G0099200 ORGLA02G0099300 ORGLA02G0099500 ORGLA02G0099700 ORGLA02G0099800 ORGLA02G0099900 ORGLA02G0100000 ORGLA02G0100100 ORGLA02G0100300
ORGLA02G0100400 ORGLA02G0100500 ORGLA02G0100600 ORGLA02G0100800 ORGLA02G0100900 ORGLA02G0101400 ORGLA02G0101500 ORGLA02G0101700 ORGLA02G0101800 ORGLA02G0101900 ORGLA02G0102000 ORGLA02G0102100 ORGLA02G0102400 ORGLA02G0102800 ORGLA02G0102900 ORGLA02G0103000 ORGLA02G0103100 ORGLA02G0103200 ORGLA02G0103300 ORGLA02G0103400 ORGLA02G0103500 ORGLA02G0103600 ORGLA02G0103700 ORGLA02G0103800 ORGLA02G0103900
ORGLA02G0104100 ORGLA02G0104200 ORGLA02G0104500 ORGLA02G0104600 ORGLA02G0105400 ORGLA02G0106100 ORGLA02G0106300 ORGLA02G0106600 ORGLA02G0106900 ORGLA02G0107000 ORGLA02G0107200 ORGLA02G0107800 ORGLA02G0108100 ORGLA02G0108200 ORGLA02G0108300 ORGLA02G0108500 ORGLA02G0108600 ORGLA02G0108800 ORGLA02G0109000 ORGLA02G0109500 ORGLA02G0109700 ORGLA02G0109800 ORGLA02G0109900 ORGLA02G0110000 ORGLA02G0110300
ORGLA02G0110700 ORGLA02G0111000 ORGLA02G0111300 ORGLA02G0111500 ORGLA02G0111600 ORGLA02G0111900 ORGLA02G0112000 ORGLA02G0112100 ORGLA02G0112200 ORGLA02G0112500 ORGLA02G0112600 ORGLA02G0112700 ORGLA02G0113200 ORGLA02G0113400 ORGLA02G0113500 ORGLA02G0113800 ORGLA02G0113900 ORGLA02G0114200 ORGLA02G0114300 ORGLA02G0114500 ORGLA02G0114900 ORGLA02G0115000 ORGLA02G0115400 ORGLA02G0115500 ORGLA02G0115600
ORGLA02G0115700 ORGLA02G0115800 ORGLA02G0115900 ORGLA02G0116000 ORGLA02G0116100 ORGLA02G0116300 ORGLA02G0116500 ORGLA02G0116900 ORGLA02G0117000 ORGLA02G0117200 ORGLA02G0117300 ORGLA02G0117400 ORGLA02G0117800 ORGLA02G0118000 ORGLA02G0118200 ORGLA02G0118300 ORGLA02G0118500 ORGLA02G0118900 ORGLA02G0119000 ORGLA02G0119100 ORGLA02G0119200 ORGLA02G0119400 ORGLA02G0119700 ORGLA02G0119800 ORGLA02G0119900
ORGLA02G0120000 ORGLA02G0120600 ORGLA02G0120800 ORGLA02G0120900 ORGLA02G0121200 ORGLA02G0121300 ORGLA02G0121400 ORGLA02G0121500 ORGLA02G0121800 ORGLA02G0121900 ORGLA02G0122000 ORGLA02G0122200 ORGLA02G0122400 ORGLA02G0122600 ORGLA02G0122800 ORGLA02G0122900 ORGLA02G0123200 ORGLA02G0123300 ORGLA02G0123400 ORGLA02G0123600 ORGLA02G0123700 ORGLA02G0123800 ORGLA02G0123900 ORGLA02G0124000 ORGLA02G0124400
ORGLA02G0124500 ORGLA02G0124600 ORGLA02G0124700 ORGLA02G0124800 ORGLA02G0125000 ORGLA02G0125100 ORGLA02G0125200 ORGLA02G0125600 ORGLA02G0125800 ORGLA02G0125900 ORGLA02G0126000 ORGLA02G0126800 ORGLA02G0126900 ORGLA02G0127000 ORGLA02G0127100 ORGLA02G0127200 ORGLA02G0127300 ORGLA02G0127400 ORGLA02G0127500 ORGLA02G0127600 ORGLA02G0128200 ORGLA02G0128400 ORGLA02G0128600 ORGLA02G0129300 ORGLA02G0129400
ORGLA02G0129900 ORGLA02G0130300 ORGLA02G0130500 ORGLA02G0131200 ORGLA02G0131400 ORGLA02G0131500 ORGLA02G0132100 ORGLA02G0132200 ORGLA02G0132300 ORGLA02G0132500 ORGLA02G0132700 ORGLA02G0133200 ORGLA02G0133300 ORGLA02G0133700 ORGLA02G0133900 ORGLA02G0134000 ORGLA02G0134200 ORGLA02G0134400 ORGLA02G0134600 ORGLA02G0134700 ORGLA02G0135000 ORGLA02G0135100 ORGLA02G0135500 ORGLA02G0135700 ORGLA02G0135900
ORGLA02G0136200 ORGLA02G0136300 ORGLA02G0136400 ORGLA02G0136500 ORGLA02G0136600 ORGLA02G0136800 ORGLA02G0136900 ORGLA02G0137000 ORGLA02G0137200 ORGLA02G0137400 ORGLA02G0137500 ORGLA02G0137600 ORGLA02G0137700 ORGLA02G0137900 ORGLA02G0138300 ORGLA02G0138400 ORGLA02G0138700 ORGLA02G0138800 ORGLA02G0139000 ORGLA02G0139600 ORGLA02G0139900 ORGLA02G0140400 ORGLA02G0140500 ORGLA02G0140800 ORGLA02G0141000
ORGLA02G0141100 ORGLA02G0141200 ORGLA02G0141300 ORGLA02G0141500 ORGLA02G0142100 ORGLA02G0142300 ORGLA02G0142400 ORGLA02G0142700 ORGLA02G0143200 ORGLA02G0143300 ORGLA02G0143400 ORGLA02G0143500 ORGLA02G0144000 ORGLA02G0144100 ORGLA02G0144200 ORGLA02G0144400 ORGLA02G0144700 ORGLA02G0144800 ORGLA02G0145100 ORGLA02G0145200 ORGLA02G0145300 ORGLA02G0145500 ORGLA02G0145700 ORGLA02G0145800 ORGLA02G0145900
ORGLA02G0147200 ORGLA02G0147700 ORGLA02G0147800 ORGLA02G0148100 ORGLA02G0148300 ORGLA02G0148400 ORGLA02G0148700 ORGLA02G0148900 ORGLA02G0149000 ORGLA02G0149200 ORGLA02G0149300 ORGLA02G0149400 ORGLA02G0149500 ORGLA02G0149700 ORGLA02G0150500 ORGLA02G0150700 ORGLA02G0150800 ORGLA02G0151100 ORGLA02G0151200 ORGLA02G0151300 ORGLA02G0151700 ORGLA02G0151800 ORGLA02G0151900 ORGLA02G0152000 ORGLA02G0152200
ORGLA02G0152400 ORGLA02G0152500 ORGLA02G0152700 ORGLA02G0153300 ORGLA02G0153400 ORGLA02G0153500 ORGLA02G0153600 ORGLA02G0153700 ORGLA02G0154000 ORGLA02G0154100 ORGLA02G0154500 ORGLA02G0154700 ORGLA02G0154800 ORGLA02G0154900 ORGLA02G0155000 ORGLA02G0155100 ORGLA02G0155200 ORGLA02G0155500 ORGLA02G0156300 ORGLA02G0156400 ORGLA02G0156700 ORGLA02G0156800 ORGLA02G0157000 ORGLA02G0157200 ORGLA02G0157500
ORGLA02G0157600 ORGLA02G0157700 ORGLA02G0158300 ORGLA02G0158500 ORGLA02G0158600 ORGLA02G0158700 ORGLA02G0158800 ORGLA02G0159100 ORGLA02G0159400 ORGLA02G0159600 ORGLA02G0159700 ORGLA02G0159800 ORGLA02G0160200 ORGLA02G0160300 ORGLA02G0160500 ORGLA02G0160600 ORGLA02G0160700 ORGLA02G0160800 ORGLA02G0160900 ORGLA02G0161100 ORGLA02G0161200 ORGLA02G0161300 ORGLA02G0161400 ORGLA02G0161500 ORGLA02G0161600
ORGLA02G0161700 ORGLA02G0161800 ORGLA02G0161900 ORGLA02G0162000 ORGLA02G0162200 ORGLA02G0162500 ORGLA02G0162600 ORGLA02G0162700 ORGLA02G0162800 ORGLA02G0163000 ORGLA02G0163200 ORGLA02G0163300 ORGLA02G0163500 ORGLA02G0163700 ORGLA02G0163800 ORGLA02G0163900 ORGLA02G0164000 ORGLA02G0164100 ORGLA02G0164300 ORGLA02G0164400 ORGLA02G0164500 ORGLA02G0164600 ORGLA02G0165000 ORGLA02G0165100 ORGLA02G0165200
ORGLA02G0165300 ORGLA02G0165500 ORGLA02G0165600 ORGLA02G0165800 ORGLA02G0166100 ORGLA02G0166300 ORGLA02G0166400 ORGLA02G0166600 ORGLA02G0166700 ORGLA02G0166800 ORGLA02G0166900 ORGLA02G0167000 ORGLA02G0167100 ORGLA02G0167200 ORGLA02G0167400 ORGLA02G0167500 ORGLA02G0167600 ORGLA02G0167800 ORGLA02G0168000 ORGLA02G0168100 ORGLA02G0168200 ORGLA02G0168300 ORGLA02G0168400 ORGLA02G0168500 ORGLA02G0168600
ORGLA02G0168800 ORGLA02G0168900 ORGLA02G0169000 ORGLA02G0169200 ORGLA02G0169300 ORGLA02G0169400 ORGLA02G0169500 ORGLA02G0169600 ORGLA02G0169700 ORGLA02G0169800 ORGLA02G0169900 ORGLA02G0170300 ORGLA02G0170400 ORGLA02G0170600 ORGLA02G0170700 ORGLA02G0170800 ORGLA02G0171100 ORGLA02G0171700 ORGLA02G0171900 ORGLA02G0172000 ORGLA02G0172200 ORGLA02G0172400 ORGLA02G0172500 ORGLA02G0172700 ORGLA02G0172900
ORGLA02G0173000 ORGLA02G0173200 ORGLA02G0173300 ORGLA02G0173400 ORGLA02G0173800 ORGLA02G0174100 ORGLA02G0174200 ORGLA02G0174600 ORGLA02G0174800 ORGLA02G0174900 ORGLA02G0175000 ORGLA02G0175100 ORGLA02G0175200 ORGLA02G0175600 ORGLA02G0175700 ORGLA02G0175900 ORGLA02G0176000 ORGLA02G0176100 ORGLA02G0176200 ORGLA02G0176500 ORGLA02G0176900 ORGLA02G0177100 ORGLA02G0177200 ORGLA02G0177300 ORGLA02G0177400
ORGLA02G0177600 ORGLA02G0177800 ORGLA02G0178100 ORGLA02G0178200 ORGLA02G0178300 ORGLA02G0178400 ORGLA02G0178600 ORGLA02G0178800 ORGLA02G0178900 ORGLA02G0179000 ORGLA02G0179200 ORGLA02G0179400 ORGLA02G0179500 ORGLA02G0179600 ORGLA02G0179700 ORGLA02G0179800 ORGLA02G0179900 ORGLA02G0180100 ORGLA02G0180200 ORGLA02G0180300 ORGLA02G0180400 ORGLA02G0180600 ORGLA02G0181000 ORGLA02G0181200 ORGLA02G0181400
